Mammary gland development: pregnancy and lactation - stage 3 of 4
Sus scrofa pathway, WikiPathways WP2817
This pathway was inferred from Homo sapiens pathway WP2817.gpml (WP2817_r135666) with a 81.0% conversion rate.
Classified as: regulatory pathway; milk secreting cell

The secondary mammary gland can be inactive or active. It becomes active during pregnancy and lactation, when there is a formation of alveoli, the structure responsible for milk production. 
There are four signal inputs for the mammary gland development during pregnancy and lactation: (1) prolactin receptor (PRLR), (2) epidermal growth factor receptors (ERBB1, ERBB2, ERBB3 and ERBB4), (3) estrogen receptors (ESR1 and ESR2) and (4) progesterone receptor (PGR).
In the first case, PRL binds to PRLR, allowing its phosphorylation by JAK2, and the consequent coupling of STAT5 [http://www.ncbi.nlm.nih.gov/pubmed/16231422 1]. JAK2 phosphorylates STAT5, allowing its migration to nucleus. STAT5 target genes are related to proliferation (TNFSF11, CCND1), differentiation (CSN2, WFDC, ELF5, GJB2) and survival (BCL2L1) [http://www.ncbi.nlm.nih.gov/pubmed/16231422 1]. CEBPA and CEBPB are related to the balance between proliferation and differentiation of epithelial cells [http://www.ncbi.nlm.nih.gov/pubmed/9513715 2]. The TNFSF11/ TNFRSF11A pathway is associated with proliferation [http://www.ncbi.nlm.nih.gov/pubmed/16231422 1]. MYC, galanin and PTPN1 are regulators of the JAK2/STAT5 pathway and UFS are implicated in cell cycle control [http://www.ncbi.nlm.nih.gov/pubmed/16231422 1] [http://www.ncbi.nlm.nih.gov/pubmed/15689376 3] [http://www.ncbi.nlm.nih.gov/pubmed/12907752 4] [http://www.ncbi.nlm.nih.gov/pubmed/23154416 5].
In the second case, NRG binds to one of its receptors (ERBB1, ERBB2, ERBB3 or ERBB4) and the signal is transmitted  by ERBB4  to  STAT5, from where it follows as described above [http://www.ncbi.nlm.nih.gov/pubmed/16231422 1]. ERBB4 substitutes JAK2 by phosphorylating STAT5.
Finally, in the last two cases, estrogen binds to its receptors, ESR1 and ESR2, and stimulates PGR [http://www.ncbi.nlm.nih.gov/pubmed/16231422 1]. ESR1, ESR2 and PGR are associated with proliferation. ESR1 also affects adhesion through induction of TTC9, which interacts with TPM3 (a protein associated with actin filaments), playing a role in involution [http://www.ncbi.nlm.nih.gov/pubmed/22917536 6].
PNCK appears to negatively regulate EGFR and MAPK signaling during pregnancy [http://www.ncbi.nlm.nih.gov/pubmed/18562482 7]. ATP2C2 is co-expressed with the component of Calcium influx channel encoded by ORAI1.  Together, they regulate Ca2+ uptake, influencing differentiation and supporting the large calcium transport requirements for milk secretion during lactation [http://www.ncbi.nlm.nih.gov/pubmed/23840669 8].

Steps of the pathway:
- [Embryonic development] leads to [Puberty]
- [Puberty] leads to [Pregnancy and lactation]
- [Pregnancy and lactation] leads to [Involution]
- (CEBPA, CEBPB) leads to CSN2 (PMID 9513715)
- YY1 leads to CSN2 (PMID 9513715)
- PNCK inhibits EGFR (PMID 18562482)
- EGFR leads to MAPK (PMID 18562482)
- CEBPB leads to Proliferation (dashed line; PMID 9513715)
- CEBPB inhibits CEBPA (PMID 9513715)
- CEBPA leads to Differentiation (dashed line; PMID 9513715)
- GAL leads to PRL (PMID 16231422)
- PRL leads to PRLR (PMID 16231422)
- PRLR leads to MAPK (PMID 16231422)
- PRLR leads to (STAT5A, STAT5B) (PMID 16231422)
- (STAT5A, STAT5B) stimulates CSN2 (PMID 16231422)
- (STAT5A, STAT5B) stimulates WFDC (PMID 16231422)
- (STAT5A, STAT5B) stimulates ELF5 (PMID 16231422)
- (STAT5A, STAT5B) stimulates GJB2 (PMID 16231422)
- (STAT5A, STAT5B) stimulates BCL2L1 (PMID 16231422)
- (STAT5A, STAT5B) stimulates TNFSF11 (PMID 16231422)
- (STAT5A, STAT5B) stimulates CCND1 (PMID 16231422)
- ELF5 leads to WFDC (PMID 16231422)
- GJB2 leads to none (dashed line)
- BCL2L1 leads to BCL2L1 (dashed line)
- TNFSF11 leads to TNFRSF11A (PMID 16231422)
- TNFRSF11A leads to CHUK (PMID 16231422)
- CHUK leads to NFKB (PMID 16231422)
- NFKB leads to CCND1 (PMID 16231422)
- PTPN1 inhibits (STAT5A, STAT5B) (PMID 23154416)
- PTPN1 inhibits PGR (dashed line; PMID 23154416)
- PGR leads to TNFRSF11A (dashed line; PMID 16231422)
- NR3C1 leads to CSN2 (PMID 9513715)
- NR3C1 leads to WFDC (PMID 9513715)
- NFI leads to WFDC (PMID 9513715)
- NRG1 leads to EGFR (PMID 16231422)
- NRG1 leads to ERBB2 (PMID 16231422)
- NRG1 leads to ERBB3 (PMID 16231422)
- NRG1 leads to ERBB4 (PMID 16231422)
- ERBB4 leads to (STAT5A, STAT5B) (PMID 16231422)
- GAL leads to (STAT5A, STAT5B) (PMID 16231422)
- ATP2C2 -- ORAI1 (PMID 23840669)
- MYC leads to DNA
- DNA leads to STAT5 (PMID 15689376)
- DNA inhibits CAV1 (PMID 15689376)
- DNA leads to USF (PMID 12907752)
- STAT5 leads to (STAT5A, STAT5B) (dashed line)
- CAV1 inhibits JAK2 (PMID 16231422)
- JAK2 leads to (STAT5A, STAT5B)
- JAK2 leads to PRLR (PMID 16231422)
- USF2 stimulates EIF4E (PMID 12907752)
- USF2 stimulates EIF4G (PMID 12907752)
- USF2 leads to Oxytocin (dashed line; PMID 12907752)
- Estrogen leads to ESR1 (PMID 16231422)
- Estrogen leads to ESR2 (PMID 16231422)
- ESR1 stimulates TTC9 (PMID 22917536)
- ESR1 stimulates PGR (PMID 16231422)
- TTC9 leads to TPM3 (PMID 22917536)
- TPM3 leads to [Involution] (dashed line)
- ESR2 stimulates PGR (PMID 16231422)
- Progesterone leads to PGR (PMID 16231422)

Gene products (36): ORAI1, ERBB2, CCND1, PGR, YY1, PRL, GAL, TTC9, TPM3, BCL2L1, TNFSF11, EGFR, EIF4E, MYC, PNCK, PTPN1, ELF5, CHUK, CAV1, ESR2, JAK2, GJB2, ERBB4, NRG1, ERBB3, CSN2, ESR1, USF2, CEBPA, CEBPB, ATP2C2, NR3C1, TNFRSF11A, PRLR, STAT5A, STAT5B

Small molecules: Estrogen (CHEBI:4903), Oxytocin (Wikidata Q169960), Progesterone (CHEBI:17026), DNA (CHEBI:16991)

Linked pathways: Puberty; Involution; Pregnancy and lactation; Embryonic development
Diagram labels: Mammary gland development pathway; MAPK signaling; Milk proteins; Gap junction; Mitochondria
Notes on components:
- GAL: "Galanin" originally
References:
- Blakely CM et al. (2005) Developmental stage determines the effects of MYC in the mammary epithelium. Development. PMID 15689376
- Milani ES et al. (2013) Protein tyrosine phosphatase 1B restrains mammary alveologenesis and secretory differentiation. Development. PMID 23154416
- Cross BM et al. (2013) SPCA2 regulates Orai1 trafficking and store independent Ca2+ entry in a model of lactation. PLoS One. PMID 23840669
- Rosen JM et al. (1998) Composite response elements mediate hormonal and developmental regulation of milk protein gene expression. Biochem Soc Symp. PMID 9513715
- Hadsell DL et al. (2003) Diminished milk synthesis in upstream stimulatory factor 2 null mice is associated with decreased circulating oxytocin and decreased mammary gland expression of eukaryotic initiation factors 4E and 4G. Mol Endocrinol. PMID 12907752
- Deb TB et al. (2008) Pregnancy-upregulated nonubiquitous calmodulin kinase induces ligand-independent EGFR degradation. Am J Physiol Cell Physiol. PMID 18562482
- Hennighausen L et al. (2005) Information networks in the mammary gland. Nat Rev Mol Cell Biol. PMID 16231422
- Shrestha S et al. (2012) The local microenvironment instigates the regulation of mammary tetratricopeptide repeat domain 9A during lactation and involution through local regulation of the activity of estrogen receptor α. Biochem Biophys Res Commun. PMID 22917536